pelargonidin conjugates biosynthesis

Organism: Phaseolus vulgaris
Source: CommonbeanCyc enzyme list, placed on PMN pathways by enzyme name (computationally predicted pathway/genome database)

Identifier: PWY-5139
Pathway class: Anthocyanin Biosynthesis
Part of: superpathway of anthocyanin biosynthesis (from pelargonidin 3-O-glucoside)
Linked pathways: pelargonidin-3,5-di-O-β-D-glucoside -> salvianin biosynthesis
Expected taxonomic range: Magnoliopsida
Expected taxonomic range: Magnoliopsida
References: PMID 10066805, 10845463, 12481098, 11905966, 751641, 680134

Summary (from the reference record of this pathway):
General background: Anthocyanins are produced in two distinguished sets of reactions, the first one (early-stage) leading to the first stable anthocyanidin, i.e. anthocyanidin-3-O-glucosides (anthocyanin biosynthesis) and the second one (late-stage) comprising further modification of those compounds such as glycosylation, acylation and methylation (this pathway). These late-stage reactions are concerned with fine adjustment for a variety of floral color which is diverse and less understood than the steps involved in the early-stage reactions [PMID 10066805] [PMID 10845463]. The decoration of pelargonidin (this pathway) is typical for a variety of plants such as Perilla frutescens, Verbena hybrida, Silene dioica [PMID 10066805] and Dahlia variabilis [PMID 12481098]. Many of the above mentioned plants are characterized by anthocyanins that are intermediately 5-O-glucosylated. About the pathway: All the modifications of the anthocyanidin-3-O-glucosides contribute to the stability of the anthocyanins and/or the refinement of the colors which appear in flowers and fruits. The 5-O-glucosylation of anthocyanidin-3-O-glucosides, catalyzed by the anthocyanin 5-O-glucosyltransferase (5-GT) does not significantly change the color of anthocyanins but is important for further modification of anthocyanin molecules [PMID 11905966] [PMID 10066805]. It has been discussed that these modifications increase the stability and color variation towards purple hues by inter- and intramolecular stacking of the anthocyanins with polyphenols. A significant contribution to intensification of color and color shift towards blue is accomplished by aromatic acylation with hydroxycinnamic acids of the anthocyanin molecules due to a bathochromic shift. The enzyme catalyzing this step, anthocyanin 3-O-glucoside-6"-O-acyltransferase has been characterized in Perilla frutescens [PMID 10845463]. The exact metabolic succession of aromatic acylation (C-ring 3-position, A-ring 5-position) of the anthocyanin glucosides (mono-, diglucoside) is not known and may depend on the species involved (compare salvianin biosynthesis and gentiodelphin biosynthesis). The other type of acylation that commonly contributes to furnish anthocyanins and many other secondary metabolites, i.e. aliphatic acylation, such as malonylation is thought to enhance pigment solubility in water, protect the anthocyanins from enzymatic degradation and facilitates the uptake of anthocyanins into vacuoles. The malonylation of anthocyanins, for instance catalyzed by the anthocyanidin 3-O-glucoside-6"-O-malonyltransferase [PMID 12481098] generally occurs under strict regiocontrol during the late stage of their biosynthesis. Other modifications of the anthocyanins involve further glycosylations catalyzed by anthocyanidin 3-O-glucoside-6"-O-rhamnosyltransferase and anthocyanidin 3-O-rutinoside-5-O-glucosyltransferase [PMID 751641]. Rhamnosylation appears to be a frequent step altering the structure of compounds and the nucleoside has been shown to be produced in plants, e.g. in red campion [PMID 680134].

Reactions in order:
1. UDP-β-L-rhamnose + pelargonidin-3-O-β-D-glucoside => pelargonidin-3-O-rutinoside + UDP + H+ (EC 2.4.1.-; RXN-7830)
   no enzyme is linked to this step in the database
2. UDP-α-D-glucose + pelargonidin-3-O-rutinoside => pelargonidin-3-O-rutinoside-5-O-β-D-glucoside + UDP + H+ (EC 2.4.1.116; RXN-7832)
   no enzyme is linked to this step in the database
3. pelargonidin-3-O-β-D-glucoside + UDP-α-D-glucose => pelargonidin-3,5-di-O-β-D-glucoside + UDP (EC 2.4.1; RXN-7828)
   no enzyme is linked to this step in the database
4. pelargonidin-3-O-β-D-glucoside + malonyl-CoA => pelargonidin-3-O-(6-O-malonyl-β-D-glucoside) + coenzyme A (EC 2.3.1.171; RXN-7834)
   no enzyme is linked to this step in the database
5. pelargonidin-3-O-β-D-glucoside + (E)-caffeoyl-CoA => pelargonidin 3-O-β-D-caffeoylglucoside + pelargonidin 3-O-β-D-caffeoylglucoside + coenzyme A (EC 2.3.1; RXN-7997)
   no enzyme is linked to this step in the database
6. (E)-4-coumaroyl-CoA + pelargonidin-3-O-β-D-glucoside => pelargonidin 3-O-β-D-p-coumaroylglucoside + coenzyme A (EC 2.3.1.-; RXN-7998)
   enzyme: anthocyanidin 3-O-glucoside 6''-O-acyltransferase, encoded by Phvul.002G177000

Genes (1): Phvul.002G177000
